RNA Pol II CTD phosphorylation and interaction with CE

Organism: Schizosaccharomyces pombe
Source: Reactome R-SPO-77075

Inferred computationally, by protein orthology, from the curated human pathway; names of forms and residue numbers follow that pathway's proteins.

Parent pathway: RNA Polymerase II Transcription

Steps in order:

(1) Extrusion of 5'-end of 30 nt long transcript through the pore in Pol II complex
Reaction: Pol II transcription complex containing extruded transcript to +30 → Pol II transcription complex containing extruded transcript to +30
Takes place in: nucleoplasm
Where:
  Pol II transcription complex containing extruded transcript to +30 = complex of template DNA:30 nt transcript hybrid, RNA Polymerase II (unphosphorylated):TFIIF complex, TFIIH
  RNA Polymerase II (unphosphorylated):TFIIF complex = complex of TFIIF, RNA Polymerase II holoenzyme complex (unphosphorylated)
  TFIIF = complex of tfg2, tfg1
  RNA Polymerase II holoenzyme complex (unphosphorylated) = complex of rpb8, POLR2A (rpb1), rpb5, rpb3, rpb6, rpb4, POLR2I (rpb9), rpb7, POLR2K (rpc10), POLR2L (rpb10), rpb11, POLR2B (rpb2)
  TFIIH = complex of ERCC3 (ptr8), tfb4, tfb1, tfb5, ssl1, CAK, ERCC2 (rad15), tfb2
  CAK = complex of mcs2, pmh1, CDK7 (crk1)
Evidence (PubMed): 19941815
Follows, from another pathway: Addition of nucleotides between position +11 and +30 (in RNA Polymerase II Promoter Escape)
Next: step 2

(2) Phosphorylation (Ser5) of RNA pol II CTD
Reaction: 13 ATP + Pol II transcription complex containing extruded transcript to +30 → 13 ADP + Pol II transcription complex with (ser5) phosphorylated CTD containing extruded transcript to +30
Takes place in: nucleoplasm
Catalyst: Pol II transcription complex containing extruded transcript to +30, protein serine/threonine kinase activity (active unit: CDK7 (crk1)) (EC 2.7.11.-)
Where:
  Pol II transcription complex with (ser5) phosphorylated CTD containing extruded transcript to +30 = complex of RNA polymerase II (phosphorylated):TFIIF complex, template DNA:30 nt transcript hybrid, TFIIH
  RNA polymerase II (phosphorylated):TFIIF complex = complex of TFIIF, RNA Polymerase II holoenzyme complex (phosphorylated)
  RNA Polymerase II holoenzyme complex (phosphorylated) = complex of p-S5(CTD)-POLR2A (rpb1), rpb8, rpb5, rpb3, rpb6, rpb4, POLR2I (rpb9), rpb7, POLR2K (rpc10), POLR2L (rpb10), rpb11, POLR2B (rpb2)
  p-S5(CTD)-POLR2A (rpb1): with O-phospho-L-serine at 1843, O-phospho-L-serine at 1850, O-phospho-L-serine at 1857, O-phospho-L-serine at 1864, O-phospho-L-serine at 1871, O-phospho-L-serine at 1878, O-phospho-L-serine at 1892, O-phospho-L-serine at 1899, O-phospho-L-serine at 1906, O-phospho-L-serine at 1913, O-phospho-L-serine at 1920, O-phospho-L-serine at 1927, O-phospho-L-serine at 1934
Evidence (PubMed): 19941815
Next: step 3

(3) RNA Polymerase II CTD (phosphorylated) binds to CE
Reaction: ceg1 + Pol II transcription complex with (ser5) phosphorylated CTD containing extruded transcript to +30 → RNA Pol II with phosphorylated CTD: CE complex
Takes place in: nucleoplasm
Where:
  RNA Pol II with phosphorylated CTD: CE complex = complex of RNA polymerase II (phosphorylated):TFIIF complex, ceg1, template DNA:30 nt transcript hybrid, TFIIH
Evidence (PubMed): 24354960
Next: step 4

(4) Activation of GT
Reaction: RNA Pol II with phosphorylated CTD: CE complex → RNA Pol II with phosphorylated CTD: CE complex
Takes place in: nucleoplasm
Evidence (PubMed): 24354960
Next: step 5

(5) SPT5 subunit of Pol II binds the RNA triphosphatase (RTP)
Reaction: RNMT (pcm1) + phospho-spt5 + RNA Pol II with phosphorylated CTD: CE complex → CE:Pol II CTD:Spt5 complex
Takes place in: nucleoplasm
Where:
  phospho-spt5: with phosphorylated residue
  CE:Pol II CTD:Spt5 complex = complex of ceg1, RNA polymerase II (phosphorylated):TFIIF complex, RNMT (pcm1), template DNA:30 nt transcript hybrid, phospho-spt5, TFIIH
Evidence (PubMed): 24354960
Leads on, in another pathway, to: Capping complex formation (in mRNA Capping)

Genes (27): ceg1, crk1, mcs2, pcm1, pmh1, ptr8, rad15, rpb1, rpb10, rpb11, rpb2, rpb3, rpb4, rpb5, rpb6, rpb7, rpb8, rpb9, rpc10, spt5, ssl1, tfb1, tfb2, tfb4, tfb5, tfg1, tfg2